# Protein biosynthesis > ribosome biogenesis > rRNA biosynthesis > post-transcriptional rRNA modification > methylation

Organism: Ceratophyllum demersum
Source: MapMan bin assignment (PLAZA 5.0)

Protein biosynthesis > ribosome biogenesis > rRNA biosynthesis > post-transcriptional rRNA modification > methylation > rRNA adenosine dimethylase (DIM1B) (1):
CDE03G0517

Protein biosynthesis > ribosome biogenesis > rRNA biosynthesis > post-transcriptional rRNA modification > methylation > rRNA adenosine dimethylase (PFC) (1):
CDE12G0440

Protein biosynthesis > ribosome biogenesis > rRNA biosynthesis > post-transcriptional rRNA modification > methylation > rRNA guanosine methyltransferase (RID2/Bud23/WBSCR22) (1):
CDE06G0833

Protein biosynthesis > ribosome biogenesis > rRNA biosynthesis > post-transcriptional rRNA modification > methylation > C/D small nucleolar ribonucleoprotein (snoRNP) rRNA methylation complex (8):
- CDE12G0355
- CDE11G0032
- CDE05G3541
- CDE07G1172
- CDE05G2732
- CDE04G2801
- CDE05G2571
- CDE04G1039

Identifier: 17.1.1.2.1
Parent bin: Protein biosynthesis > ribosome biogenesis > rRNA biosynthesis > post-transcriptional rRNA modification
Child terms with annotated genes: Protein biosynthesis > ribosome biogenesis > rRNA biosynthesis > post-transcriptional rRNA modification > methylation > rRNA adenosine dimethylase (DIM1B) (1); Protein biosynthesis > ribosome biogenesis > rRNA biosynthesis > post-transcriptional rRNA modification > methylation > rRNA adenosine dimethylase (PFC) (1); Protein biosynthesis > ribosome biogenesis > rRNA biosynthesis > post-transcriptional rRNA modification > methylation > rRNA guanosine methyltransferase (RID2/Bud23/WBSCR22) (1); Protein biosynthesis > ribosome biogenesis > rRNA biosynthesis > post-transcriptional rRNA modification > methylation > C/D small nucleolar ribonucleoprotein (snoRNP) rRNA methylation complex (8)
